Biosynthesis of unsaturated fatty acids - Vibrio coralliilyticus RE98
KEGG pathway vcy01040
Organism: Vibrio coralliilyticus RE98 (Prokaryotes > Bacteria > other Gammaproteobacteria > Vibrio)
Genes are placed on KEGG's reference pathway by orthology. The organism may not use every step.
Class: Metabolism > Lipid metabolism

## Reactions
Palmitoyl-CoA => Hexadecanoic acid. Palmitoyl-CoA + H2O <=> CoA + Hexadecanoic acid (R01274, EC 3.1.2.2, 3.1.2.-). Catalysed by acyl-CoA thioesterase I: IX92_19955; acyl-CoA thioesterase: IX92_09325.
Stearoyl-CoA => Oleoyl-CoA. Stearoyl-CoA + 2 Ferrocytochrome b5 + Oxygen + 2 H+ <=> Oleoyl-CoA + 2 Ferricytochrome b5 + 2 H2O (R02222, EC 1.14.19.1). Catalysed by stearoyl-CoA desaturase (Delta-9 desaturase): IX92_20790.
Palmitoyl-CoA => Palmitoleoyl-CoA. Palmitoyl-CoA + 2 Ferrocytochrome b5 + Oxygen + 2 H+ <=> Palmitoleoyl-CoA + 2 Ferricytochrome b5 + 2 H2O (R12173, EC 1.14.19.1). Catalysed by stearoyl-CoA desaturase (Delta-9 desaturase): IX92_20790.
